Organism: Cellulomonas humilata. Proteins placed by automatic annotation (unreviewed entries).

Sub-pathway: iminoaspartate from L-aspartate (oxidase route)
Step 1 of 1: L-aspartate oxidase (EC 1.4.3.16). Genes: HP550_16490 (A0A7Y6A350)
  L-aspartate + O2 = iminosuccinate + H2O2 [RHEA:25876]

Sub-pathway: nicotinate D-ribonucleotide from nicotinate
Step 1 of 1: nicotinate phosphoribosyltransferase (EC 6.3.4.21). Genes: HP550_15390 (A0A7Y6DYP4)
  5-phospho-alpha-D-ribose 1-diphosphate + nicotinate + ATP + H2O = nicotinate beta-D-ribonucleotide + ADP + phosphate + diphosphate [RHEA:36163]

Sub-pathway: quinolinate from L-kynurenine
Step 2 of 3: kynureninase (EC 3.7.1.3). Genes: kynU (HP550_10215, A0A7Y6DY50)
  3-hydroxy-L-kynurenine + H2O = 3-hydroxyanthranilate + L-alanine + H(+) [RHEA:25143]
  L-kynurenine + H2O = anthranilate + L-alanine + H(+) [RHEA:16813]

Sub-pathway: quinolinate from iminoaspartate
Step 1 of 1: quinolinate synthase (EC 2.5.1.72). Genes: nadA (HP550_02420, A0A7Y5ZXW3)
  iminosuccinate + dihydroxyacetone phosphate = quinolinate + phosphate + 2 H2O + H(+) [RHEA:25888]

Sub-pathway: nicotinate D-ribonucleotide from quinolinate
Step 1 of 1: nicotinate-nucleotide diphosphorylase (carboxylating) (EC 2.4.2.19). Genes: nadC (HP550_16495, A0A7Y6A330)
  nicotinate beta-D-ribonucleotide + CO2 + diphosphate = quinolinate + 5-phospho-alpha-D-ribose 1-diphosphate + 2 H(+) [RHEA:12733]

Sub-pathway: deamido-NAD(+) from nicotinate D-ribonucleotide
Step 1 of 1: nicotinate-nucleotide adenylyltransferase (EC 2.7.7.18). Genes: nadD (HP550_03920, A0A7Y5ZYB5)
  nicotinate beta-D-ribonucleotide + ATP + H(+) = deamido-NAD(+) + diphosphate [RHEA:22860]

Sub-pathway: NAD(+) from deamido-NAD(+) (L-Gln route)
Step 1 of 1: NAD(+) synthase (glutamine-hydrolyzing) (EC 6.3.5.1). Genes: nadE (HP550_02660, A0A7Y5ZXZ5)
  deamido-NAD(+) + L-glutamine + ATP + H2O = L-glutamate + AMP + diphosphate + NAD(+) + H(+) [RHEA:24384]

Pathway: NAD(+) biosynthesis (cofactor biosynthesis) in Cellulomonas humilata.
